Peptidoglycan biosynthesis - Enterobacter lignolyticus SCF1
KEGG pathway esc00550
Organism: Enterobacter lignolyticus SCF1 (Prokaryotes > Bacteria > Enterobacteria > Pluralibacter)
Genes are placed on KEGG's reference pathway by orthology. The organism may not use every step.
Class: Metabolism > Glycan biosynthesis and metabolism

Reactions:
- UDP-N-acetyl-alpha-D-glucosamine => UDP-N-acetyl-3-(1-carboxyvinyl)-D-glucosamine. Phosphoenolpyruvate + UDP-N-acetyl-alpha-D-glucosamine <=> UDP-N-acetyl-3-(1-carboxyvinyl)-D-glucosamine + Orthophosphate (R00660, EC 2.5.1.7). Catalysed by UDP-N-acetylglucosamine 1-carboxyvinyltransferase: Entcl_0507.
- UDP-N-acetyl-3-(1-carboxyvinyl)-D-glucosamine => UDP-N-acetylmuramate. UDP-N-acetylmuramate + NAD+ <=> UDP-N-acetyl-3-(1-carboxyvinyl)-D-glucosamine + NADH + H+ (R03191, EC 1.3.1.98). Catalysed by UDP-N-acetylmuramate dehydrogenase: Entcl_4187.
- UDP-N-acetylmuramate => UDP-N-acetylmuramoyl-L-alanine. ATP + UDP-N-acetylmuramate + L-Alanine <=> ADP + Orthophosphate + UDP-N-acetylmuramoyl-L-alanine (R03193, EC 6.3.2.8). Catalysed by UDP-N-acetylmuramate--alanine ligase: Entcl_3635.
- UDP-N-acetylmuramoyl-L-alanine => UDP-N-acetylmuramoyl-L-alanyl-D-glutamate. ATP + UDP-N-acetylmuramoyl-L-alanine + D-Glutamate <=> ADP + Orthophosphate + UDP-N-acetylmuramoyl-L-alanyl-D-glutamate (R02783, EC 6.3.2.9). Catalysed by UDP-N-acetylmuramoylalanine--D-glutamate ligase: Entcl_3638.
- UDP-N-acetylmuramoyl-L-alanyl-gamma-D-glutamyl-L-lysine + D-Alanyl-D-alanine => UDPMurNAc(oyl-L-Ala-D-gamma-Glu-L-Lys-D-Ala-D-Ala). ATP + UDP-N-acetylmuramoyl-L-alanyl-gamma-D-glutamyl-L-lysine + D-Alanyl-D-alanine <=> ADP + Orthophosphate + UDPMurNAc(oyl-L-Ala-D-gamma-Glu-L-Lys-D-Ala-D-Ala) (R04573, EC 6.3.2.10). Catalysed by UDP-N-acetylmuramoyl-tripeptide--D-alanyl-D-alanine ligase: Entcl_3640.
- UDPMurNAc(oyl-L-Ala-D-gamma-Glu-L-Lys-D-Ala-D-Ala) + di-trans,poly-cis-Undecaprenyl phosphate => MurAc(oyl-L-Ala-D-gamma-Glu-L-Lys-D-Ala-D-Ala)-diphospho-undecaprenol. UDPMurNAc(oyl-L-Ala-D-gamma-Glu-L-Lys-D-Ala-D-Ala) + di-trans,poly-cis-Undecaprenyl phosphate <=> UMP + MurAc(oyl-L-Ala-D-gamma-Glu-L-Lys-D-Ala-D-Ala)-diphospho-undecaprenol (R05629, EC 2.7.8.13). Catalysed by phospho-N-acetylmuramoyl-pentapeptide-transferase: Entcl_3639.
- MurAc(oyl-L-Ala-D-gamma-Glu-L-Lys-D-Ala-D-Ala)-diphospho-undecaprenol => Undecaprenyl-diphospho-N-acetylmuramoyl-(N-acetylglucosamine)-L-alanyl-gamma-D-glutamyl-L-lysyl-D-alanyl-D-alanine. MurAc(oyl-L-Ala-D-gamma-Glu-L-Lys-D-Ala-D-Ala)-diphospho-undecaprenol + UDP-N-acetyl-alpha-D-glucosamine <=> Undecaprenyl-diphospho-N-acetylmuramoyl-(N-acetylglucosamine)-L-alanyl-gamma-D-glutamyl-L-lysyl-D-alanyl-D-alanine + UDP (R05662, EC 2.4.1.227). Catalysed by UDP-N-acetylglucosamine--N-acetylmuramyl-(pentapeptide) pyrophosphoryl-undecaprenol N-acetylglucosamine transferase: Entcl_3636.
- UDP-N-acetylmuramoyl-L-alanyl-D-glutamate => UDP-N-acetylmuramoyl-L-alanyl-gamma-D-glutamyl-meso-2,6-diaminopimelate. ATP + UDP-N-acetylmuramoyl-L-alanyl-D-glutamate + meso-2,6-Diaminoheptanedioate <=> ADP + Orthophosphate + UDP-N-acetylmuramoyl-L-alanyl-gamma-D-glutamyl-meso-2,6-diaminopimelate (R02788, EC 6.3.2.13). Catalysed by UDP-N-acetylmuramoyl-L-alanyl-D-glutamate--2,6-diaminopimelate ligase: Entcl_3641.
- UDP-N-acetylmuramoyl-L-alanyl-gamma-D-glutamyl-meso-2,6-diaminopimelate + D-Alanyl-D-alanine => UDP-N-acetylmuramoyl-L-alanyl-D-glutamyl-6-carboxy-L-lysyl-D-alanyl-D-alanine. ATP + UDP-N-acetylmuramoyl-L-alanyl-gamma-D-glutamyl-meso-2,6-diaminopimelate + D-Alanyl-D-alanine <=> ADP + Orthophosphate + UDP-N-acetylmuramoyl-L-alanyl-D-glutamyl-6-carboxy-L-lysyl-D-alanyl-D-alanine (R04617, EC 6.3.2.10). Catalysed by UDP-N-acetylmuramoyl-tripeptide--D-alanyl-D-alanine ligase: Entcl_3640.
- UDP-N-acetylmuramoyl-L-alanyl-D-glutamyl-6-carboxy-L-lysyl-D-alanyl-D-alanine + di-trans,poly-cis-Undecaprenyl phosphate => Undecaprenyl-diphospho-N-acetylmuramoyl-L-alanyl-D-glutamyl-meso-2,6-diaminopimeloyl-D-alanyl-D-alanine. UDP-N-acetylmuramoyl-L-alanyl-D-glutamyl-6-carboxy-L-lysyl-D-alanyl-D-alanine + di-trans,poly-cis-Undecaprenyl phosphate <=> UMP + Undecaprenyl-diphospho-N-acetylmuramoyl-L-alanyl-D-glutamyl-meso-2,6-diaminopimeloyl-D-alanyl-D-alanine (R05630, EC 2.7.8.13). Catalysed by phospho-N-acetylmuramoyl-pentapeptide-transferase: Entcl_3639.
- Undecaprenyl-diphospho-N-acetylmuramoyl-L-alanyl-D-glutamyl-meso-2,6-diaminopimeloyl-D-alanyl-D-alanine => Undecaprenyl-diphospho-N-acetylmuramoyl-(N-acetylglucosamine)-L-alanyl-D-glutamyl-meso-2,6-diaminopimeloyl-D-alanyl-D-alanine. Undecaprenyl-diphospho-N-acetylmuramoyl-L-alanyl-D-glutamyl-meso-2,6-diaminopimeloyl-D-alanyl-D-alanine + UDP-N-acetyl-alpha-D-glucosamine <=> Undecaprenyl-diphospho-N-acetylmuramoyl-(N-acetylglucosamine)-L-alanyl-D-glutamyl-meso-2,6-diaminopimeloyl-D-alanyl-D-alanine + UDP (R05032, EC 2.4.1.227). Catalysed by UDP-N-acetylglucosamine--N-acetylmuramyl-(pentapeptide) pyrophosphoryl-undecaprenol N-acetylglucosamine transferase: Entcl_3636.
- UDP-N-acetyl-3-(1-carboxyvinyl)-D-glucosamine => UDP-N-acetylmuramate. UDP-N-acetylmuramate + NADP+ <=> UDP-N-acetyl-3-(1-carboxyvinyl)-D-glucosamine + NADPH + H+ (R03192, EC 1.3.1.98). Catalysed by UDP-N-acetylmuramate dehydrogenase: Entcl_4187.
- D-Alanine <=> D-Alanyl-D-alanine. ATP + 2 D-Alanine <=> ADP + Orthophosphate + D-Alanyl-D-alanine (R01150, EC 6.3.2.4). Catalysed by D-alanine-D-alanine ligase: Entcl_3433, Entcl_3634.
- trans,trans-Farnesyl diphosphate => di-trans,poly-cis-Undecaprenyl diphosphate. trans,trans-Farnesyl diphosphate + 8 Isopentenyl diphosphate <=> di-trans,poly-cis-Undecaprenyl diphosphate + 8 Diphosphate (R06447, EC 2.5.1.31). Catalysed by undecaprenyl diphosphate synthase: Entcl_3563.
- di-trans,poly-cis-Undecaprenyl diphosphate => di-trans,poly-cis-Undecaprenyl phosphate. di-trans,poly-cis-Undecaprenyl diphosphate + H2O <=> di-trans,poly-cis-Undecaprenyl phosphate + Orthophosphate (R05627, EC 3.6.1.27). Catalysed by undecaprenyl-diphosphatase: Entcl_0702; undecaprenyl-diphosphatase: Entcl_2974.

Other genes on the map:
- Entcl_0489: monofunctional biosynthetic peptidoglycan transglycosylase [K03814; EC 2.4.99.28]
- Entcl_0338: penicillin-binding protein, 1A family [K05366; EC 2.4.99.28, 3.4.16.4]
- Entcl_3585: penicillin-binding protein 1B [K05365; EC 2.4.99.28, 3.4.16.4]
- Entcl_1230: penicillin-binding protein 1C [K05367; EC 2.4.99.28]
- Entcl_3637: cell division protein FtsW [K03588; EC 2.4.99.28]
- Entcl_3162: rod shape-determining protein RodA [K05837; EC 2.4.99.28]
- Entcl_1916: penicillin-binding protein 2 [K05515; EC 3.4.16.4]
- Entcl_3161: penicillin-binding protein 2 [K05515; EC 3.4.16.4]
- Entcl_1970: Peptidoglycan glycosyltransferase [K03587; EC 3.4.16.4]
- Entcl_3642: Peptidoglycan glycosyltransferase [K03587; EC 3.4.16.4]
- Entcl_1681: Beta-lactamase [K07258; EC 3.4.16.4]
- Entcl_2976: Beta-lactamase [K07258; EC 3.4.16.4]
- Entcl_3164: Beta-lactamase [K07258; EC 3.4.16.4]
- Entcl_0514: D-alanyl-D-alanine carboxypeptidase/D-alanyl-D-alanine-endopeptidase [K07259; EC 3.4.16.4, 3.4.21.-]
- Entcl_2601: beta-lactamase [K21469; EC 3.4.16.4]
